Fatty acid biosynthesis in Deinococcus humi

Class: Lipid metabolism. Proteins placed by automatic annotation (unreviewed entries).

Member: beta-ketoacyl-[acyl-carrier-protein] synthase III (EC 2.3.1.180). Genes: fabH (HNQ08_002438, A0A7W8JUT2)
  malonyl-[ACP] + acetyl-CoA + H(+) = 3-oxobutanoyl-[ACP] + CO2 + CoA [RHEA:12080]
Member: 3-oxoacyl-[acyl-carrier-protein] reductase (EC 1.1.1.100). Genes: HNQ08_002441 (A0A7W8NG24)
  a (3R)-hydroxyacyl-[ACP] + NADP(+) = a 3-oxoacyl-[ACP] + NADPH + H(+) [RHEA:17397]
Member: beta-ketoacyl-[acyl-carrier-protein] synthase I (EC 2.3.1.41); beta-ketoacyl-[acyl-carrier-protein] synthase II (EC 2.3.1.179). Genes: HNQ08_002443 (A0A7W8NF53)
  a fatty acyl-[ACP] + malonyl-[ACP] + H(+) = a 3-oxoacyl-[ACP] + holo-[ACP] + CO2 [RHEA:22836]
  (9Z)-hexadecenoyl-[ACP] + malonyl-[ACP] + H(+) = 3-oxo-(11Z)-octadecenoyl-[ACP] + holo-[ACP] + CO2 [RHEA:55040]
Other members. Genes: acpP (HNQ08_002442, A0A7W8NDL1), HNQ08_000584 (A0A7W8NE76)
